Osmoregulated periplasmic glucan (OPG) biosynthesis in Abyssibacter profundi

Class: Glycan metabolism. Proteins placed by automatic annotation (unreviewed entries).

Other members. Genes: DEH80_03005 (A0A363UQ44), mdoG (DEH80_01045, A0A363UQV4)
